Organism: Rhizopus delemar RA 99-880. Proteins placed by automatic annotation (unreviewed entries).

Sub-pathway: chorismate from D-erythrose 4-phosphate and phosphoenolpyruvate
Step 1 of 7: 3-deoxy-7-phosphoheptulonate synthase (EC 2.5.1.54). Genes: RO3G_04249 (I1BTL4)
  D-erythrose 4-phosphate + phosphoenolpyruvate + H2O = 7-phospho-2-dehydro-3-deoxy-D-arabino-heptonate + phosphate [RHEA:14717]
Step 6 of 7: 3-phosphoshikimate 1-carboxyvinyltransferase (EC 2.5.1.19); 3-dehydroquinate synthase (EC 4.2.3.4); 3-dehydroquinate dehydratase (EC 4.2.1.10); shikimate dehydrogenase (NADP(+)) (EC 1.1.1.25); shikimate kinase (EC 2.7.1.71). Genes: RO3G_10201 (I1CAL1)
  3-phosphoshikimate + phosphoenolpyruvate = 5-O-(1-carboxyvinyl)-3-phosphoshikimate + phosphate [RHEA:21256]
  7-phospho-2-dehydro-3-deoxy-D-arabino-heptonate = 3-dehydroquinate + phosphate [RHEA:21968]
  3-dehydroquinate = 3-dehydroshikimate + H2O [RHEA:21096]
  shikimate + NADP(+) = 3-dehydroshikimate + NADPH + H(+) [RHEA:17737]
  shikimate + ATP = 3-phosphoshikimate + ADP + H(+) [RHEA:13121]
Step 7 of 7: chorismate synthase (EC 4.2.3.5). Genes: RO3G_15462 (I1CQM1)
  5-O-(1-carboxyvinyl)-3-phosphoshikimate = chorismate + phosphate [RHEA:21020]

Pathway: chorismate biosynthesis (metabolic intermediate biosynthesis) in Rhizopus delemar RA 99-880.
